Glycerol degradation via glycerol kinase pathway in Rasamsonia emersonii CBS 393.64

Class: Polyol metabolism. Proteins placed by automatic annotation (unreviewed entries).

Other members. Genes: T310_4258 (A0A0F4YTY8), T310_2884 (A0A0F4YZW2)
